Pathway: Carotenoid biosynthesis - Granulicella sp. WH15
KEGG pathway grw00906
Organism: Granulicella sp. WH15 (Prokaryotes > Bacteria > Acidobacteriota > Granulicella)
Genes are placed on KEGG's reference pathway by orthology. The organism may not use every step.
Class: Metabolism > Metabolism of terpenoids and polyketides

Reactions:
Geranylgeranyl diphosphate => Prephytoene diphosphate. 2 Geranylgeranyl diphosphate <=> Diphosphate + Prephytoene diphosphate (R02065, EC 2.5.1.32). Catalysed by 15-cis-phytoene synthase: FTO74_12130.
Prephytoene diphosphate => 15-cis-Phytoene. Prephytoene diphosphate <=> Diphosphate + 15-cis-Phytoene (R04218, EC 2.5.1.32). Catalysed by 15-cis-phytoene synthase: FTO74_12130.
Prephytoene diphosphate => 15-cis-Phytoene. Prephytoene diphosphate <=> all-trans-Phytoene + Diphosphate (R07270, EC 2.5.1.32). Catalysed by 15-cis-phytoene synthase: FTO74_12130.
Zeaxanthin => Zeaxanthin diglucoside. Zeaxanthin + 2 UDP-glucose <=> Zeaxanthin diglucoside + 2 UDP (R07574, EC 2.4.1.276). Catalysed by zeaxanthin glucosyltransferase: FTO74_17635.
